One subsystem of KBase model GCF_001189535.1, a genome-scale metabolic model of Arsenicicoccus sp. oral taxon 190: 4 reactions and 3 genes.
The model file names no subsystems; reactions are grouped by the subsystem or pathway that their identifiers have in BiGG, VMH, KEGG or MetaCyc, so a group may be only a fragment of its pathway.

reaction | equation | compartment | EC | gene rule | PMID
Na+/Proline-L symporter | L-Proline [extracellular space] + Na+ [extracellular space] ⇌ L-Proline [cytosol] + Na+ [cytosol] | several | - | ADJ73_RS15400 | -
L-lactate reversible transport via proton symport | H+ [extracellular space] + L-Lactate [extracellular space] ⇌ H+ [cytosol] + L-Lactate [cytosol] | several | - | ADJ73_RS09900 | -
L-lysine reversible transport via proton symport | L-Lysine [extracellular space] + H+ [extracellular space] ⇌ L-Lysine [cytosol] + H+ [cytosol] | several | - | ADJ73_RS08490 | -
calcium transport in/out via proton antiporter | Ca2+ [extracellular space] + H+ [cytosol] → Ca2+ [cytosol] + H+ [extracellular space] | several | 2.A.19.-.- | - | -

Genes: ADJ73_RS15400, ADJ73_RS09900, ADJ73_RS08490

Subsystem: Transport, extracellular